Organism: Cyanidioschyzon merolae strain 10D. Proteins placed by automatic annotation (unreviewed entries).

Other members. Genes: CYME_CMO012C (M1VER4)

Pathway: S-adenosylmethioninamine biosynthesis (amine and polyamine biosynthesis) in Cyanidioschyzon merolae strain 10D.
